GMP biosynthesis in Barnesiella intestinihominis YIT 11860

Class: Purine metabolism. Proteins placed by automatic annotation (unreviewed entries).

Sub-pathway: GMP from XMP (L-Gln route)
Step 1 of 1: GMP synthase (glutamine-hydrolyzing) (EC 6.3.5.2). Genes: guaA (HMPREF9448_00375, K0XQR5)
  XMP + L-glutamine + ATP + H2O = GMP + L-glutamate + AMP + diphosphate + 2 H(+) [RHEA:11680]
